Organism: Phyllostachys edulis
Source: MapMan bin assignment (PLAZA 5.0)

Genes assigned to this bin (4):
PH02Gene26483, PH02Gene34575, PH02Gene48920, PH02Gene49729

MapMan bin: Carbohydrate metabolism > oligosaccharide metabolism > raffinose alpha-galactosidase
Identifier: 3.4.4
Parent bin: Carbohydrate metabolism > oligosaccharide metabolism
